One subsystem of KBase model GCF_000222305.1, a genome-scale metabolic model of Borreliella bissettiae DN127: 6 reactions and 5 genes.
The model file names no subsystems; reactions are grouped by the subsystem or pathway that their identifiers have in BiGG, VMH, KEGG or MetaCyc, so a group may be only a fragment of its pathway.

1. D-ribose-5-phosphate aldose-ketose-isomerase, EC 5.3.1.6
   ribose-5-phosphate <=> D-Ribulose5-phosphate  (cytosol)
   Genes: BBIDN127_RS03285
   KEGG R01056

2. ATP:D-ribose-5-phosphate diphosphotransferase, EC 2.7.6.1
   ATP + ribose-5-phosphate <=> AMP + H+ + PRPP  (cytosol)
   Genes: BBIDN127_RS02685
   KEGG R01049

3. beta-D-Glucose-6-phosphate:NADP+ 1-oxoreductase, EC 1.1.1.49
   NADP + beta-D-Glucose 6-phosphate <=> NADPH + H+ + 6-phospho-D-glucono-1-5-lactone  (cytosol)
   Genes: BBIDN127_RS03180
   KEGG R02736

4. 6-Phospho-D-glucono-1,5-lactone lactonohydrolase, EC 3.1.1.31
   H2O + 6-phospho-D-glucono-1-5-lactone => H+ + 6-Phospho-D-gluconate  (cytosol)
   Genes: BBIDN127_RS01090
   KEGG R02035

5. 6-Phospho-D-gluconate:NADP+ 2-oxidoreductase (decarboxylating), EC 1.1.1.351, 1.1.1.44
   NADP + 6-Phospho-D-gluconate => NADPH + CO2 + D-Ribulose5-phosphate  (cytosol)
   Genes: BBIDN127_RS02770
   KEGG R01528

6. sedoheptulose-7-phosphate:D-glyceraldehyde-3-phosphate glyceronetransferase, EC 2.2.1.2
   D-fructose-6-phosphate + D-Erythrose4-phosphate => Glyceraldehyde3-phosphate + Sedoheptulose7-phosphate  (cytosol)
   KEGG R08575

Genes: BBIDN127_RS03285, BBIDN127_RS01090, BBIDN127_RS02685, BBIDN127_RS02770, BBIDN127_RS03180

Subsystem: Pentose phosphate pathway